Peptidoglycan biosynthesis in Emergencia timonensis

Class: Cell wall biogenesis. Proteins placed by automatic annotation (unreviewed entries).

Member: D-alanine--D-alanine ligase (EC 6.3.2.4). Genes: vanG (DW099_12165, A0A415E1C1), ddl (DW099_12200, A0A415E1C6)
  2 D-alanine + ATP = D-alanyl-D-alanine + ADP + phosphate + H(+) [RHEA:11224]
Member: UDP-N-acetylmuramate dehydrogenase (EC 1.3.1.98). Genes: murB (DW099_00215, A0A415E5I0)
  UDP-N-acetyl-alpha-D-muramate + NADP(+) = UDP-N-acetyl-3-O-(1-carboxyvinyl)-alpha-D-glucosamine + NADPH + H(+) [RHEA:12248]
Member: glutamate racemase (EC 5.1.1.3). Genes: murI (DW099_07000, A0A415E3F7)
  L-glutamate = D-glutamate [RHEA:12813]
Member: UDP-N-acetylmuramoyl-L-alanine--D-glutamate ligase (EC 6.3.2.9). Genes: murD (DW099_03655, A0A415E7B7)
  UDP-N-acetyl-alpha-D-muramoyl-L-alanine + D-glutamate + ATP = UDP-N-acetyl-alpha-D-muramoyl-L-alanyl-D-glutamate + ADP + phosphate + H(+) [RHEA:16429]
Member: UDP-N-acetylglucosamine 1-carboxyvinyltransferase (EC 2.5.1.7). Genes: murA (DW099_19720, A0A415DSI1)
  phosphoenolpyruvate + UDP-N-acetyl-alpha-D-glucosamine = UDP-N-acetyl-3-O-(1-carboxyvinyl)-alpha-D-glucosamine + phosphate [RHEA:18681]
Member: UDP-N-acetylmuramate--L-alanine ligase (EC 6.3.2.8). Genes: murC (DW099_05760, A0A415E8Y2)
  UDP-N-acetyl-alpha-D-muramate + L-alanine + ATP = UDP-N-acetyl-alpha-D-muramoyl-L-alanine + ADP + phosphate + H(+) [RHEA:23372]
Member: UDP-N-acetylmuramoyl-L-alanyl-D-glutamate--2,6-diaminopimelate ligase (EC 6.3.2.13). Genes: murE (DW099_03640, A0A415E7J1)
  UDP-N-acetyl-alpha-D-muramoyl-L-alanyl-D-glutamate + meso-2,6-diaminopimelate + ATP = UDP-N-acetyl-alpha-D-muramoyl-L-alanyl-gamma-D-glutamyl-meso-2,6-diaminopimelate + ADP + phosphate + H(+) [RHEA:23676]
Member: peptidoglycan glycosyltransferase (EC 2.4.99.28). Genes: DW099_06430 (A0A415E353), DW099_08395 (A0A415E490)
  [GlcNAc-(1->4)-Mur2Ac(oyl-L-Ala-gamma-D-Glu-L-Lys-D-Ala-D-Ala)](n)-di-trans,octa-cis-undecaprenyl diphosphate + beta-D-GlcNAc-(1->4)-Mur2Ac(oyl-L-Ala-gamma-D-Glu-L-Lys-D-Ala-D-Ala)-di-trans,octa-cis-undecaprenyl diphosphate = [GlcNAc-(1->4)-Mur2Ac(oyl-L-Ala-gamma-D-Glu-L-Lys-D-Ala-D-Ala)](n+1)-di-trans,octa-cis-undecaprenyl diphosphate + di-trans,octa-cis-undecaprenyl diphosphate + H(+) [RHEA:23708]
Member: UDP-N-acetylmuramoyl-tripeptide--D-alanyl-D-alanine ligase (EC 6.3.2.10). Genes: murF (DW099_03645, A0A415E7T2)
  D-alanyl-D-alanine + UDP-N-acetyl-alpha-D-muramoyl-L-alanyl-gamma-D-glutamyl-meso-2,6-diaminopimelate + ATP = UDP-N-acetyl-alpha-D-muramoyl-L-alanyl-gamma-D-glutamyl-meso-2,6-diaminopimeloyl-D-alanyl-D-alanine + ADP + phosphate + H(+) [RHEA:28374]
Member: phospho-N-acetylmuramoyl-pentapeptide-transferase (EC 2.7.8.13). Genes: mraY (DW099_03650, A0A415E7C8)
  UDP-N-acetyl-alpha-D-muramoyl-L-alanyl-gamma-D-glutamyl-meso-2,6-diaminopimeloyl-D-alanyl-D-alanine + di-trans,octa-cis-undecaprenyl phosphate = di-trans,octa-cis-undecaprenyl diphospho-N-acetyl-alpha-D-muramoyl-L-alanyl-D-glutamyl-meso-2,6-diaminopimeloyl-D-alanyl-D-alanine + UMP [RHEA:28386]
Member: undecaprenyldiphospho-muramoylpentapeptide beta-N-acetylglucosaminyltransferase (EC 2.4.1.227). Genes: murG (DW099_03665, A0A415E7H4)
  di-trans,octa-cis-undecaprenyl diphospho-N-acetyl-alpha-D-muramoyl-L-alanyl-D-glutamyl-meso-2,6-diaminopimeloyl-D-alanyl-D-alanine + UDP-N-acetyl-alpha-D-glucosamine = di-trans,octa-cis-undecaprenyl diphospho-[N-acetyl-alpha-D-glucosaminyl-(1->4)]-N-acetyl-alpha-D-muramoyl-L-alanyl-D-glutamyl-meso-2,6-diaminopimeloyl-D-alanyl-D-alanine + UDP + H(+) [RHEA:31227]
Other members. Genes: DW099_14965 (A0A415DZ83), DW099_11340 (A0A415E0Y3), DW099_01935 (A0A415E6R9), murE (DW099_02310, A0A415E6T0), DW099_04715 (A0A415E7Y4)
